Regulatory network of nutrient accumulation

Organism: Triticum urartu
Source: Plant Reactome R-TUR-9626305

Inferred computationally, by protein orthology, from the curated rice pathway; names of forms and residue numbers follow that pathway's proteins.

Parent pathway: Seed development
Contains the pathways:
- Starch biosynthesis

Steps (the source gives no order; links and order are inferred where one step's product is used by another):

(1) Synthesis of highly branched alpha-glucan
Reaction: a 1,4-alpha-D-glucan → a 1,4-alpha-D-glucan
Location: plastid stroma
Catalyst: BE, 1,4-alpha-glucan branching enzyme activity (EC 2.4.1.18)
Where:
  a 1,4-alpha-D-glucan = (1->4)-alpha-D-glucan
  BE = any of Homologues of SBE1, LOC125538390
  Homologues of SBE1 = any of LOC125525763, LOC125520154, LOC125522088, LOC125530593
Leads to: step 4, step 2

(2) Synthesis of amylose
Reaction: ADP-alpha-D-glucose + a 1,4-alpha-D-glucan → ADP + amylose
Location: plastid stroma
Catalyst: LOC125524718, alpha-1,4-glucan glucosyltransferase (NDP-glucose donor) activity (EC 2.4.1.242)
Where:
  ADP-alpha-D-glucose = ADP alpha-D-glucoside
Leads to: step 3

(3) Conversion of amylose to amylopectin
Reaction: amylose → amylopectin
Location: plastid stroma

(4) Synthesis of amylopectin
Reaction: a 1,4-alpha-D-glucan → amylopectin
Location: plastid stroma
Catalyst: DBE, isoamylase activity (EC 3.2.1.68)
Where:
  DBE = any of ISA1, LDA

(5) Physical interaction of GPA3 with VPS9A
Reaction: LOC125553042 [trans-Golgi network membrane] + LOC125552206 [cytosol] → GPA3-VPS9a complex [trans-Golgi network membrane]
Where:
  GPA3-VPS9a complex = complex of LOC125553042, LOC125552206

Participating genes (sub-pathways included) (28): DBE1, EMB2729, ISA1, LDA, LOC125508274, LOC125514636, LOC125515846, LOC125518526, LOC125520154, LOC125520471, LOC125522088, LOC125522385, LOC125524718, LOC125525763, LOC125525894, LOC125530593, LOC125536816, LOC125538390, LOC125539071, LOC125545328, LOC125550164, LOC125552206, LOC125553042, LOC125554451, SS4, TuG1812G0200005168.01, TuG1812S0003125900.01, TuG1812S0003369300.01